EMBL GEMs Modestobacter caceresii KNN 45 2b: 4 hydroxyphenylacetate catabolism
Organism: Modestobacter caceresii KNN 45 2b
6 reactions and 7 genes.
The model file names no subsystems; reactions are grouped by the subsystem or pathway that their identifiers have in BiGG, VMH, KEGG or MetaCyc, so a group may be only a fragment of its pathway.

1. 4 hydroxyphenylacetate 3 monooxygenase FADH2, EC 1.14.14.9
   FADH2 + O2 + 4-Hydroxyphenylacetate => FAD + H2O + 3-4-Dihydroxyphenylacetate  (cytosol)
   Genes: WP_036333023.1

2. 3 4 dihydroxyphenylacetate 2 3 dioxygenase, EC 1.13.11.15
   O2 + 3-4-Dihydroxyphenylacetate => H+ + 2-Hydroxy-5-carboxymethylmuconate-Semialdehyde  (cytosol)

3. 4 hydroxyphenylacetate 3 monooxygenase nadh, EC 1.14.14.9
   H+ + NADH + O2 + 4-Hydroxyphenylacetate => H2O + NAD+ + 3-4-Dihydroxyphenylacetate  (cytosol)
   Genes: WP_036333019.1 or WP_036333023.1 or WP_052091254.1

4. 5 carboxy 2 oxohept 3 enedioate decarboxylation
   H+ + 5-Carboxy-2-oxohept-3-enedioate => CO2 + 2-Hydroxyhepta-2-4-dienedioate  (cytosol)
   Genes: WP_036332388.1 or WP_036340001.1

5. 2hh24dd hydratase
   H2O + 2-Hydroxyhepta-2-4-dienedioate => 4-Hydroxy-2-ketopimelate  (cytosol)
   Genes: WP_036337175.1

6. 4h2kpi Lyase, EC 4.1.2.52
   4-Hydroxy-2-ketopimelate => Pyruvate + Succinic semialdehyde  (cytosol)
   Genes: WP_052090948.1